Organism: Thermocatellispora tengchongensis. Proteins placed by automatic annotation (unreviewed entries).

Sub-pathway: L-valine from pyruvate
Step 1 of 4: acetolactate synthase (EC 2.2.1.6). Genes: HNP84_002284 (A0A840NYK1), HNP84_002285 (A0A840P0R6)
  2 pyruvate + H(+) = (2S)-2-acetolactate + CO2 [RHEA:25249]
Step 2 of 4: ketol-acid reductoisomerase (NADP(+)) (EC 1.1.1.86); ketol-acid reductoisomerase [NAD(P)(+)] (EC 1.1.1.383). Genes: ilvC (HNP84_002283, A0A840P5R7)
  (2R)-2,3-dihydroxy-3-methylbutanoate + NADP(+) = (2S)-2-acetolactate + NADPH + H(+) [RHEA:22068]
  (2R,3R)-2,3-dihydroxy-3-methylpentanoate + NADP(+) = (S)-2-ethyl-2-hydroxy-3-oxobutanoate + NADPH + H(+) [RHEA:13493]
Step 3 of 4: dihydroxy-acid dehydratase (EC 4.2.1.9). Genes: ilvD (HNP84_006074, A0A840PGR5), ilvD (HNP84_008940, A0A840PQ23)
  (2R,3R)-2,3-dihydroxy-3-methylpentanoate = (S)-3-methyl-2-oxopentanoate + H2O [RHEA:27694]
  (2R)-2,3-dihydroxy-3-methylbutanoate = 3-methyl-2-oxobutanoate + H2O [RHEA:24809]
Step 4 of 4: branched-chain-amino-acid transaminase (EC 2.6.1.42). Genes: HNP84_002270 (A0A840NUW3)
  L-valine + 2-oxoglutarate = 3-methyl-2-oxobutanoate + L-glutamate [RHEA:24813]
  L-isoleucine + 2-oxoglutarate = (S)-3-methyl-2-oxopentanoate + L-glutamate [RHEA:24801]
  L-leucine + 2-oxoglutarate = 4-methyl-2-oxopentanoate + L-glutamate [RHEA:18321]

Pathway: L-valine biosynthesis (amino-acid biosynthesis) in Thermocatellispora tengchongensis.
